DNA replication in Mustela putorius furo

Class: Genetic information processing. Proteins placed by automatic annotation (unreviewed entries).

Member: ribonucleoside-diphosphate reductase (EC 1.17.4.1). Genes: G9KLY0
  a 2'-deoxyribonucleoside 5'-diphosphate + [thioredoxin]-disulfide + H2O = a ribonucleoside 5'-diphosphate + [thioredoxin]-dithiol [RHEA:23252]
